# A6HWP9
Organism: Rattus norvegicus (translated from human by orthology)
Identifier: A6HWP9

Regulation collected from pathway and interaction resources:
Foxp3 regulates transcription of A6HWP9 [HTRIdb; PMID 20554955]
Sohlh1 induces transcription of A6HWP9 [SIGNOR, TFactS; PMID 16690745]
Binding partners, no direction known: A0A8I6G409 [HuRI, IntAct; PMID 25416956]; Figla [HINT, HuRI, IntAct; PMID 33961781, 32296183]